RNA processing > pre-mRNA splicing > spliceosome-associated non-snRNP MOS4-associated complex (MAC) > recruitment to spliceosome
Helianthus annuus, MapMan bin assignment (PLAZA 5.0)

Identifier: 16.2.5.3
Parent bin: RNA processing > pre-mRNA splicing > spliceosome-associated non-snRNP MOS4-associated complex (MAC)
Child terms with annotated genes: RNA processing > pre-mRNA splicing > spliceosome-associated non-snRNP MOS4-associated complex (MAC) > recruitment to spliceosome > arginine methyltransferase (PRMT5/CAU1) (2)

RNA processing > pre-mRNA splicing > spliceosome-associated non-snRNP MOS4-associated complex (MAC) > recruitment to spliceosome > arginine methyltransferase (PRMT5/CAU1) (2):
HanXRQChr03g0082341, HanXRQChr08g0231401
